One subsystem of Path2Models BMID000000142062, a genome-scale metabolic model of Xanthomonas axonopodis Xac29-1: 16 reactions and 15 genes.
The model assigns no subsystems; reactions are grouped by the KEGG pathway of their KEGG reaction, so a group may be only a fragment of its pathway. Arrows are two-way because the pipeline did not curate directions.

1. 4-imidazolone-5-propanoate amidohydrolase, EC 3.5.2.7
   H(+) + H2O + 4-Imidazolone-5-propanoate ⇌ H(+) + N-formimidoyl-L-glutamate(1-)  (intracellular)
   Genes: XAC29_08270
   KEGG R02288

2. N-Formimino-L-glutamate formiminohydrolase, EC 3.5.3.8
   H2O + N-formimidoyl-L-glutamate(1-) ⇌ formamide + L-glutamate  (intracellular)
   Genes: XAC29_08260
   KEGG R02285

3. 5-Amino-2-oxopentanoate:2-oxoglutarate aminotransferase, EC 2.6.1.9
   3-(imidazol-4-yl)-2-oxopropyl phosphate(2-) + L-glutamate ⇌ L-histidinol phosphate(1-) + 2-oxoglutarate  (intracellular)
   Genes: XAC29_08210 or XAC29_09210 or XAC29_17425
   KEGG R03243

4. L-Histidinol-phosphate phosphohydrolase, EC 3.1.3.15
   L-histidinol(1+) + phosphate ⇌ L-histidinol phosphate(1-) + H2O  (intracellular)
   Genes: XAC29_09215
   KEGG R03013

5. R04558, EC 2.4.2.-, 4.1.3.-
   H(+) + D-erythro-1-(imidazol-4-yl)glycerol 3-phosphate(2-) + 5-amino-1-(5-phospho-D-ribosyl)imidazole-4-carboxamide(2-) + L-glutamate ⇌ 5-[(5-phospho-1-deoxy-D-ribulos-1-ylimino)methylamino]-1-(5-phospho-D-ribosyl)imidazole-4-carboxamide + L-glutamine zwitterion  (intracellular)
   Genes: XAC29_09230 or XAC29_09220
   KEGG R04558

6. N-(5'-Phospho-D-ribosylformimino)-5-amino-1- (5''-phospho-D-ribosyl)-4-imidazolecarboxamide ketol-isomerase, EC 5.3.1.16
   1-(5-phospho-D-ribosyl)-5-[(5-phospho-D-ribosylamino)methylideneamino]imidazole-4-carboxamide(4-) ⇌ 5-[(5-phospho-1-deoxy-D-ribulos-1-ylimino)methylamino]-1-(5-phospho-D-ribosyl)imidazole-4-carboxamide  (intracellular)
   Genes: XAC29_09225
   KEGG R04640

7. 5-Formiminotetrahydrofolate:L-glutamate N-formiminotransferase, EC 2.1.2.5, 4.3.1.4
   L-glutamate + 5-formimidoyltetrahydrofolate(2-) ⇌ N-formimidoyl-L-glutamate(1-) + (6S)-5,6,7,8-tetrahydrofolate  (intracellular)
   Genes: XAC29_08260
   KEGG R02287

8. 4,5-Dihydro-4-oxo-5-imidazolepropanoate hydro-lyase, EC 4.2.1.49
   H(+) + 4-Imidazolone-5-propanoate ⇌ H(+) + H2O + trans-urocanate  (intracellular)
   Genes: XAC29_08255
   KEGG R02914

9. L-histidine ammonia-lyase (urocanate-forming), EC 4.3.1.3
   NH4(+) + trans-urocanate ⇌ L-histidine zwitterion  (intracellular)
   Genes: XAC29_08265
   KEGG R01168

10. L-histidinal:NAD+ oxidoreductase, EC 1.1.1.23
   H2O + L-histidinal + NAD(+) ⇌ 2 H(+) + NADH(2-) + L-histidine zwitterion  (intracellular)
   Genes: XAC29_09205
   KEGG R01163

11. L-Histidinol:NAD+ oxidoreductase, EC 1.1.1.23
   H(+) + NADH(2-) + L-histidinal ⇌ L-histidinol(1+) + NAD(+)  (intracellular)
   Genes: XAC29_09205
   KEGG R03012

12. N-Methylhistamine:oxygen oxidoreductase (deaminating) (copper-containing), EC 1.4.3.4
   H2O + N(tele)-methylhistaminium + dioxygen ⇌ NH4(+) + hydrogen peroxide + 1-methylimidazole-4-acetaldehyde  (intracellular)
   Genes: XAC29_17440
   KEGG R04674

13. 1-(5-phospho-D-ribosyl)-ATP:diphosphate phospho-alpha-D-ribosyl-transferase, EC 2.4.2.17
   ATP + 5-phosphoribosyl diphosphate ⇌ diphosphate(3-) + 1-(5-phospho-D-ribosyl)-ATP  (intracellular)
   Genes: XAC29_09200
   KEGG R01071

14. Phosphoribosyl-ATP pyrophosphohydrolase, EC 3.6.1.31
   H(+) + diphosphate(3-) + 1-(5-phosphoribosyl)-5'-AMP ⇌ 1-(5-phospho-D-ribosyl)-ATP + H2O  (intracellular)
   Genes: XAC29_09235
   KEGG R04035

15. D-erythro-1-(Imidazol-4-yl)glycerol 3-phosphate hydro-lyase, EC 4.2.1.19
   3-(imidazol-4-yl)-2-oxopropyl phosphate(2-) + H2O ⇌ D-erythro-1-(imidazol-4-yl)glycerol 3-phosphate(2-)  (intracellular)
   Genes: XAC29_09215
   KEGG R03457

16. 1-(5-phospho-D-ribosyl)-AMP 1,6-hydrolase, EC 3.5.4.19
   1-(5-phospho-D-ribosyl)-5-[(5-phospho-D-ribosylamino)methylideneamino]imidazole-4-carboxamide(4-) ⇌ 1-(5-phosphoribosyl)-5'-AMP + H2O  (intracellular)
   Genes: XAC29_09235
   KEGG R04037

Genes: XAC29_08260, XAC29_08270, XAC29_08255, XAC29_08265, XAC29_17440, XAC29_09200, XAC29_09205, XAC29_09215, XAC29_08210, XAC29_09210, XAC29_17425, XAC29_09225, XAC29_09235, XAC29_09230, XAC29_09220

Subsystem: Histidine metabolism